PlantSEED subsystem: Xylan degradation

Organism: Oryza sativa Japonica Group. PlantSEED functional roles with their genes and reactions; genes were assigned by protein similarity to curated Arabidopsis enzymes.

Endo-1,4-beta-xylanase A precursor (EC 3.2.1.8)
  genes: LOC_Os05g23924.1, LOC_Os03g14010.1, LOC_Os07g27320.1, LOC_Os03g47010.1, LOC_Os01g04300.1, LOC_Os01g04290.1, LOC_Os05g25560.1, LOC_Os05g23350.1, LOC_Os05g23830.1
  1-4-beta-Xylan <=> 1-4-D-xylooligosaccharides
Beta-xylosidase (EC 3.2.1.37)
  genes: LOC_Os04g54810.1, LOC_Os11g44950.2
  H2O + 1-4-D-xylooligosaccharides <=> beta-D-Xylose

Class: Cell wall

MetaCyc pathways covered: (1,4)-β-D-xylan degradation